Organism: Helicobacter japonicus. Proteins placed by automatic annotation (unreviewed entries).

Sub-pathway: GDP-L-fucose from GDP-alpha-D-mannose
Step 2 of 2: GDP-L-fucose synthase (EC 1.1.1.271). Genes: fcl (LS65_009380, A0A4U8TH48)
  GDP-beta-L-fucose + NADP(+) = GDP-4-dehydro-alpha-D-rhamnose + NADPH + H(+) [RHEA:18885]

Pathway: GDP-L-fucose biosynthesis via de novo pathway (nucleotide-sugar biosynthesis) in Helicobacter japonicus.
